One subsystem of EMBL GEMs Clostridium tepidiprofundi DSM 19306, a genome-scale metabolic model of Clostridium tepidiprofundi DSM 19306: 5 reactions and 6 genes.
The model file names no subsystems; reactions are grouped by the subsystem or pathway that their identifiers have in BiGG, VMH, KEGG or MetaCyc, so a group may be only a fragment of its pathway.

1. Histidase r, EC 4.3.1.3
   L-Histidine -> Ammonium + Urocanate  (cytosol)
   Genes: WP_066823247.1

2. Urocanase, EC 4.2.1.49
   H2O + Urocanate -> 4-Imidazolone-5-propanoate  (cytosol)
   Genes: WP_066824686.1

3. Imidazolonepropionase, EC 3.5.2.7
   H2O + 4-Imidazolone-5-propanoate -> H+ + N-Formimidoyl-L-glutamate  (cytosol)
   Genes: WP_066823240.1

4. Formimidoylglutamase, EC 3.5.3.8
   H+ + H2O + N-Formimidoyl-L-glutamate -> L-Glutamate + Formamide  (cytosol)
   Genes: WP_084364806.1

5. Phosphoribosylpyrophosphate synthetase, EC 2.7.6.1
   ATP + Alpha-D-Ribose 5-phosphate <-> AMP + H+ + 5-Phospho-alpha-D-ribose 1-diphosphate  (cytosol)
   Genes: WP_066825308.1 or WP_066826585.1

Subsystem: Histidine metabolism